One subsystem of EMBL GEMs Streptomyces uncialis DCA2648, a genome-scale metabolic model of Streptomyces uncialis DCA2648: 11 reactions and 19 genes.
The model file names no subsystems; reactions are grouped by the subsystem or pathway that their identifiers have in BiGG, VMH, KEGG or MetaCyc, so a group may be only a fragment of its pathway.

- CoA + S Succinyldihydrolipoamide -> Succinyl-CoA + Dihydrolipoamide in the cytosol. Oxoglutarate dehydrogenase (dihydrolipoamide S-succinyltransferase) (EC 2.3.1.61), encoded by WP_073782746.1 or WP_073791323.1.
- ATP + CoA + Succinate <-> ADP + Phosphate + Succinyl-CoA in the cytosol. Succinyl-CoA synthetase (ADP-forming) (EC 6.2.1.5), encoded by sucD and sucC.
- Fumarate + Menaquinol 8 -> Menaquinone 8 + Succinate in the cytosol. Fumarate reductase, encoded by (OG711_RS15710 and sdhA and OG711_RS15700 and sdhC) or (sdhA and OG711_RS15700 and sdhC and OG711_RS13745) or (sdhA and OG711_RS15700 and sdhC and WP_073784573.1).
- 2-Demethylmenaquinol 8 + Fumarate -> 2-Demethylmenaquinone 8 + Succinate in the cytosol. Fumarate reductase (EC 1.3.99.1), encoded by (OG711_RS15710 and sdhA and OG711_RS15700 and sdhC) or (sdhA and OG711_RS15700 and sdhC and OG711_RS13745) or (sdhA and OG711_RS15700 and sdhC and WP_073784573.1).
- Fumarate + H2O <-> L-Malate in the cytosol. Fumarase (EC 4.2.1.2), encoded by WP_073784524.1 or OG711_RS13960.
- L-Malate + NAD+ <-> H+ + NADH + Oxaloacetate in the cytosol. Malate dehydrogenase (EC 1.1.1.37), encoded by WP_079184328.1 or WP_079184550.1.
- Acetyl-CoA + H2O + Oxaloacetate -> Citrate + CoA + H+ in the cytosol. Citrate synthase (EC 2.3.3.3), encoded by WP_073783574.1 or WP_073793782.1.
- Citrate <-> Isocitrate in the cytosol. Aconitase (EC 4.2.1.3), encoded by acnA.
- Isocitrate + NADP+ <-> 2-Oxoglutarate + CO2 + NADPH in the cytosol. Isocitrate dehydrogenase (NADP) (EC 1.1.1.42), encoded by OG711_RS24230.
- 2-Oxoglutarate + H+ -> CO2 + Succinic semialdehyde in the cytosol. 2 oxoglutarate decarboxylase (EC 4.1.1.71), encoded by WP_079184351.1.
- FADH2 + Fumarate -> FAD + Succinate in the cytosol. Succinate dehydrogenase (EC 1.3.5.1), encoded by (OG711_RS15710 and sdhA and OG711_RS15700 and sdhC) or (sdhA and OG711_RS15700 and sdhC and OG711_RS13745) or (sdhA and OG711_RS15700 and sdhC and WP_073784573.1).

Subsystem: Citric Acid Cycle